Pathway: Viral life cycle - HIV-1 - Gorilla gorilla gorilla (western lowland gorilla)
KEGG pathway ggo03250
Organism: Gorilla gorilla gorilla (western lowland gorilla) (Eukaryotes > Animals > Mammals > Primates)
Genes are placed on KEGG's reference pathway by orthology. The organism may not use every step.
Class: Genetic Information Processing > Information processing in viruses

Interactions and regulation (reference wiring, genes placed by orthology):
Key: -> activation, -| inhibition, => induced expression, =| repressed expression, --- binding, -+- dissociation, ..> indirect effect, -/- lost interaction, ... state change.
HGS --- TSG101
PPIA group (PPIA, TMEM42, 101152412 [PPIA], 101124387 [PPIA], 101154144 [PPIA], 101154101 [PPIA], 101147117 [PPIA], 101145614 [PPIA]) --- TNPO3
TNPO3 --- CPSF7/CPSF6
CPSF7/CPSF6 --- TNPO3
TNPO3 --- PPIA group
RAN --- XPO1
AFF4 --- CDK9; CCNT1/CCNT2; ELL3/ELL/ELL2; MLLT1/MLLT3
CDK9 phosphorylates NELFA group (NELFA, NELFB, NELFCD, NELFE) and SUPT4H1/SUPT5H

Genes:
CCR5 (101153198): C-C chemokine receptor type 5 [K04180]
CXCR4 (101137662): C-X-C chemokine receptor type 4 isoform X1 [K04189]
CD4 (101130322): T-cell surface glycoprotein CD4 isoform X1 [K06454]
MAP1B (101124578): microtubule-associated protein 1B [K10429]
MAP1A (101150682): microtubule-associated protein 1A isoform X1 [K10429]
FEZ1 (101127073): fasciculation and elongation protein zeta-1 [K25663]
BICD1 (101149099): protein bicaudal [K18739]
homolog: 1 isoform X1 [K18739]
BICD2 (101149187): protein bicaudal [K18739]
TRIM5 (101133340): tripartite motif-containing protein 5 [K10648; EC 2.3.2.27]
APOBEC3B (101133558): DNA dC->dU-editing enzyme APOBEC-3B [K18750; EC 3.5.4.-]
APOBEC3C (101133902): DNA dC->dU-editing enzyme APOBEC-3C [K18750; EC 3.5.4.-]
APOBEC3F (101134601): LOW QUALITY PROTEIN: DNA dC->dU-editing enzyme APOBEC-3F [K18750; EC 3.5.4.-]
APOBEC3G (101137376): DNA dC->dU-editing enzyme APOBEC-3G isoform X1 [K18750; EC 3.5.4.-]
115932647: DNA dC->dU-editing enzyme APOBEC-3F [K18750; EC 3.5.4.-]
APOBEC3H (115931928): DNA dC->dU-editing enzyme APOBEC-3H isoform X1 [K18750; EC 3.5.4.-]
115930115: DNA dC->dU-editing enzyme APOBEC-3D-like isoform X1 [K18750; EC 3.5.4.-]
APOBEC3A (115931934): DNA dC->dU-editing enzyme APOBEC-3A [K18750; EC 3.5.4.-]
APOBEC3D (115931935): LOW QUALITY PROTEIN: DNA dC->dU-editing enzyme APOBEC-3D-like [K18750; EC 3.5.4.-]
115931936: DNA dC->dU-editing enzyme APOBEC-3C [K18750; EC 3.5.4.-]
SAMHD1 (101143123): deoxynucleoside triphosphate triphosphohydrolase SAMHD1 [K22544; EC 3.1.5.-]
PSIP1 (101150483): PC4 and SFRS1-interacting protein isoform X1 [K25057]
PIN1 (101130506): peptidyl-prolyl cis-trans isomerase NIMA-interacting 1 [K09578; EC 5.2.1.8]
SMARCB1 (101144592): SWI/SNF-related matrix-associated actin-dependent regulator of chromatin subfamily [K11648]
PPIA (101150115): peptidyl-prolyl cis-trans isomerase [K03767; EC 5.2.1.8]
101152412: peptidyl-prolyl cis-trans isomerase [K03767; EC 5.2.1.8]
101124387: peptidyl-prolyl cis-trans isomerase A-like [K03767; EC 5.2.1.8]
101154144: peptidyl-prolyl cis-trans isomerase A-like isoform X2 [K03767; EC 5.2.1.8]
TMEM42 (101141840): LOW QUALITY PROTEIN: transmembrane protein 42 [K03767; EC 5.2.1.8]
101154101: peptidyl-prolyl cis-trans isomerase A-like [K03767; EC 5.2.1.8]
101147117: peptidyl-prolyl cis-trans isomerase A-like [K03767; EC 5.2.1.8]
101145614: peptidyl-prolyl cis-trans isomerase A-like [K03767; EC 5.2.1.8]
CPSF7 (101130692): cleavage and polyadenylation specificity factor subunit 7 isoform X1 [K14398]
CPSF6 (101131062): cleavage and polyadenylation specificity factor subunit 6 isoform X4 [K14398]
TNPO3 (101146652): transportin-3 isoform X1 [K15436]
MX1 (101133302): interferon-induced GTP-binding protein Mx1 [K14754]
MX2 (101132947): interferon-induced GTP-binding protein Mx2 [K14754]
109025447: LOW QUALITY PROTEIN: E3 SUMO-protein ligase RanBP2-like [K12172; EC 2.3.2.-]
101136692: E3 SUMO-protein ligase RanBP2 isoform X1 [K12172; EC 2.3.2.-]
NUP153 (101126050): nuclear pore complex protein Nup153 [K14296]
CREBBP (101144808): CREB-binding protein isoform X1 [K04498; EC 2.3.1.48]
EP300 (101153383): histone acetyltransferase p300 isoform X2 [K04498; EC 2.3.1.48]
KAT2A (101125556): histone acetyltransferase KAT2A isoform X2 [K06062; EC 2.3.1.48]
KAT2B (101145647): histone acetyltransferase KAT2B [K06062; EC 2.3.1.48]
CDK9 (101144006): cyclin-dependent kinase 9 [K02211; EC 2.7.11.22, 2.7.11.23]
CCNT1 (101147548): cyclin-T1 [K15188]
CCNT2 (101131899): cyclin-T2 isoform X1 [K15188]
AFF4 (101144943): AF4/FMR2 family member 4 [K15185]
ELL3 (101127345): RNA polymerase II elongation factor ELL3 isoform X1 [K15183]
ELL (101132554): RNA polymerase II elongation factor ELL [K15183]
ELL2 (101132407): RNA polymerase II elongation factor ELL2 [K15183]
MLLT1 (101131230): protein ENL isoform X1 [K15187]
MLLT3 (101134723): protein AF-9 isoform X1 [K15187]
NELFA (101141369): negative elongation factor [K15179]
NELFB (101138002): negative elongation factor [K15180]
NELFCD (101134834): negative elongation factor C/D [K15181]
NELFE (101142010): negative elongation factor E isoform X1 [K15182]
SUPT4H1 (101136614): transcription elongation factor SPT4 [K15171]
SUPT5H (101125819): transcription elongation factor SPT5 isoform X1 [K15172]
XPO1 (101126228): exportin-1 isoform X1 [K14290]
RAN (101143548): GTP-binding nuclear protein Ran isoform X1 [K07936]
FURIN (101128325): furin [K01349; EC 3.4.21.75]
SERINC3 (101153012): serine incorporator 3 [K25661]
SERINC5 (101132657): serine incorporator 5 isoform X1 [K25655]
BST2 (101145944): bone marrow stromal antigen 2 [K06731]
HGS (101152742): hepatocyte growth factor-regulated tyrosine kinase substrate isoform X1 [K12182]
TSG101 (101139483): tumor susceptibility gene 101 protein isoform X1 [K12183]
CHMP6 (101133260): charged multivesicular body protein 6 [K12195]
CHMP4A (101151403): charged multivesicular body protein 4a [K12194]
CHMP4B (101133958): charged multivesicular body protein 4b [K12194]
PDCD6IP (101129253): programmed cell death 6-interacting protein isoform X1 [K12200]
VPS4B (101137221): vacuolar protein sorting-associated protein 4B [K12196]
VPS4A (109024872): vacuolar protein sorting-associated protein 4A [K12196]
